# Chromatin organisation > chromatin structure > DNA wrapping

Organism: Marchantia polymorpha
Source: MapMan bin assignment (MapMan store resource 538)

Chromatin organisation > chromatin structure > DNA wrapping > histone (H2A) (7):
- mapoly0007s0226
- mapoly0090s0046
- mapoly0134s0002
- mapoly0028s0075
- mapoly0007s0080
- mapoly0046s0057
- mapoly0036s0142

Chromatin organisation > chromatin structure > DNA wrapping > histone (H2B) (6):
mapoly0002s0112 mapoly0034s0111 mapoly0053s0016 mapoly0102s0026 mapoly0214s0011 mapoly0218s0011

Chromatin organisation > chromatin structure > DNA wrapping > histone (H3) (7):
mapoly0003s0086, mapoly0003s0088, mapoly0006s0250, mapoly0037s0056, mapoly0102s0037, mapoly0105s0008, mapoly0123s0001

Chromatin organisation > chromatin structure > DNA wrapping > histone (H4) (8):
- mapoly0010s0210
- mapoly0010s0212
- mapoly0172s0018
- mapoly0010s0211
- mapoly0172s0017
- mapoly0117s0022
- mapoly0214s0010
- mapoly0214s0009

Identifier: 12.1.1
Parent bin: Chromatin organisation > chromatin structure
Child terms with annotated genes: Chromatin organisation > chromatin structure > DNA wrapping > histone (H2A) (7); Chromatin organisation > chromatin structure > DNA wrapping > histone (H2B) (6); Chromatin organisation > chromatin structure > DNA wrapping > histone (H3) (7); Chromatin organisation > chromatin structure > DNA wrapping > histone (H4) (8)
